Organism: [Enterobacter] lignolyticus SCF1. Proteins placed by automatic annotation (unreviewed entries).

Sub-pathway: AMP from IMP
Step 1 of 2: adenylosuccinate synthase (EC 6.3.4.4). Genes: purA (Entcl_3981, E3GDB3)
  IMP + L-aspartate + GTP = N(6)-(1,2-dicarboxyethyl)-AMP + GDP + phosphate + 2 H(+) [RHEA:15753]
Step 2 of 2: adenylosuccinate lyase (EC 4.3.2.2). Genes: Entcl_2663 (E3GBE8)
  (2S)-2-[5-amino-1-(5-phospho-beta-D-ribosyl)imidazole-4-carboxamido]succinate = 5-amino-1-(5-phospho-beta-D-ribosyl)imidazole-4-carboxamide + fumarate [RHEA:23920]
  N(6)-(1,2-dicarboxyethyl)-AMP = fumarate + AMP [RHEA:16853]

Not placed at a step:
Other members. Genes: Entcl_2031 (E3G4H3)

Pathway: AMP biosynthesis via de novo pathway (purine metabolism) in [Enterobacter] lignolyticus SCF1.
